IMP biosynthesis via de novo pathway in Algoriphagus boritolerans DSM 17298 = JCM 18970

Class: Purine metabolism. Proteins placed by automatic annotation (unreviewed entries).

Sub-pathway: IMP from 5-formamido-1-(5-phospho-D-ribosyl)imidazole-4-carboxamide
Step 1 of 1: IMP cyclohydrolase (EC 3.5.4.10); phosphoribosylaminoimidazolecarboxamide formyltransferase (EC 2.1.2.3). Genes: purH (SAMN03080598_03566, A0A1H5ZM24)
  IMP + H2O = 5-formamido-1-(5-phospho-D-ribosyl)imidazole-4-carboxamide [RHEA:18445]
  (6R)-10-formyltetrahydrofolate + 5-amino-1-(5-phospho-beta-D-ribosyl)imidazole-4-carboxamide = 5-formamido-1-(5-phospho-D-ribosyl)imidazole-4-carboxamide + (6S)-5,6,7,8-tetrahydrofolate [RHEA:22192]

Sub-pathway: N(1)-(5-phospho-D-ribosyl)glycinamide from 5-phospho-alpha-D-ribose 1-diphosphate
Step 2 of 2: phosphoribosylamine--glycine ligase (EC 6.3.4.13). Genes: purD (SAMN03080598_00166, A0A1H5RZM1)
  5-phospho-beta-D-ribosylamine + glycine + ATP = N(1)-(5-phospho-beta-D-ribosyl)glycinamide + ADP + phosphate + H(+) [RHEA:17453]

Sub-pathway: N(2)-formyl-N(1)-(5-phospho-D-ribosyl)glycinamide from N(1)-(5-phospho-D-ribosyl)glycinamide (10-formyl THF route)
Step 1 of 1: phosphoribosylglycinamide formyltransferase 1 (EC 2.1.2.2). Genes: purN (SAMN03080598_03568, A0A1H5ZJM1)
  N(1)-(5-phospho-beta-D-ribosyl)glycinamide + (6R)-10-formyltetrahydrofolate = N(2)-formyl-N(1)-(5-phospho-beta-D-ribosyl)glycinamide + (6S)-5,6,7,8-tetrahydrofolate + H(+) [RHEA:15053]

Sub-pathway: 5-amino-1-(5-phospho-D-ribosyl)imidazole from N(2)-formyl-N(1)-(5-phospho-D-ribosyl)glycinamide
Step 2 of 2: phosphoribosylformylglycinamidine cyclo-ligase (EC 6.3.3.1). Genes: SAMN03080598_01904 (A0A1H5VZK5)
  2-formamido-N(1)-(5-O-phospho-beta-D-ribosyl)acetamidine + ATP = 5-amino-1-(5-phospho-beta-D-ribosyl)imidazole + ADP + phosphate + H(+) [RHEA:23032]

Sub-pathway: 5-amino-1-(5-phospho-D-ribosyl)imidazole-4-carboxylate from 5-amino-1-(5-phospho-D-ribosyl)imidazole (N5-CAIR route)
Step 1 of 2: 5-(carboxyamino)imidazole ribonucleotide synthase (EC 6.3.4.18). Genes: purK (SAMN03080598_04151, A0A1H6AIX9)
  5-amino-1-(5-phospho-beta-D-ribosyl)imidazole + hydrogencarbonate + ATP = 5-carboxyamino-1-(5-phospho-D-ribosyl)imidazole + ADP + phosphate + 2 H(+) [RHEA:19317]
Step 2 of 2: 5-(carboxyamino)imidazole ribonucleotide mutase (EC 5.4.99.18). Genes: purE (SAMN03080598_04150, A0A1H6AJT2)
  5-carboxyamino-1-(5-phospho-D-ribosyl)imidazole + H(+) = 5-amino-1-(5-phospho-D-ribosyl)imidazole-4-carboxylate [RHEA:13193]

Sub-pathway: 5-amino-1-(5-phospho-D-ribosyl)imidazole-4-carboxamide from 5-amino-1-(5-phospho-D-ribosyl)imidazole-4-carboxylate
Step 1 of 2: phosphoribosylaminoimidazolesuccinocarboxamide synthase (EC 6.3.2.6). Genes: purC (SAMN03080598_01773, A0A1H5VPF0)
  5-amino-1-(5-phospho-D-ribosyl)imidazole-4-carboxylate + L-aspartate + ATP = (2S)-2-[5-amino-1-(5-phospho-beta-D-ribosyl)imidazole-4-carboxamido]succinate + ADP + phosphate + 2 H(+) [RHEA:22628]
Step 2 of 2: adenylosuccinate lyase (EC 4.3.2.2). Genes: SAMN03080598_04078 (A0A1H6ADM6)
  N(6)-(1,2-dicarboxyethyl)-AMP = fumarate + AMP [RHEA:16853]
  (2S)-2-[5-amino-1-(5-phospho-beta-D-ribosyl)imidazole-4-carboxamido]succinate = 5-amino-1-(5-phospho-beta-D-ribosyl)imidazole-4-carboxamide + fumarate [RHEA:23920]
